Pathway: Oxidative phosphorylation - Snodgrassella alvi
KEGG pathway salv00190
Organism: Snodgrassella alvi (Prokaryotes > Bacteria > Betaproteobacteria > Snodgrassella)
Projected from a reference pathway through KEGG orthologs, so not all of it need apply to this organism.
Only part of this genome's gene assignments is listed here.
Class: Metabolism > Energy metabolism

Reactions:
Succinate + Quinone => Fumarate + Hydroquinone. Quinone + Succinate <=> Hydroquinone + Fumarate (R02164, EC 1.3.5.1). Catalysed by succinate dehydrogenase flavoprotein subunit: SALWKB2_1297; succinate dehydrogenase iron-sulfur subunit: SALWKB2_1296.
Ubiquinone + NADH + H+ => Ubiquinol + NAD+. Ubiquinone + NADH + H+ + 4 H+ <=> Ubiquinol + NAD+ + 4 H+ (R11945, EC 7.1.1.2). Catalysed by NADH-quinone oxidoreductase subunit A: SALWKB2_0070; NADH-quinone oxidoreductase subunit B: SALWKB2_0071; NADH-quinone oxidoreductase subunit C: SALWKB2_0072; NADH-quinone oxidoreductase subunit D: SALWKB2_0073; NADH-quinone oxidoreductase subunit E: SALWKB2_0074; NADH-quinone oxidoreductase subunit F: SALWKB2_0075; NADH-quinone oxidoreductase subunit G: SALWKB2_0076; NADH-quinone oxidoreductase subunit H: SALWKB2_0077; NADH-quinone oxidoreductase subunit I: SALWKB2_0078; NADH-quinone oxidoreductase subunit J: SALWKB2_0079; NADH-quinone oxidoreductase subunit K: SALWKB2_0080; NADH-quinone oxidoreductase subunit L: SALWKB2_0081; NADH-quinone oxidoreductase subunit M: SALWKB2_0082; NADH-quinone oxidoreductase subunit N: SALWKB2_0083.

Other genes on the map:
SALWKB2_0655: hypothetical protein [K00424; EC 7.1.1.7]
SALWKB2_0653: Cytochrome d ubiquinol oxidase subunit I [K00425; EC 7.1.1.7]
SALWKB2_0654: Cytochrome d ubiquinol oxidase subunit II [K00426; EC 7.1.1.7]
SALWKB2_1623: Polyphosphate kinase [K00937; EC 2.7.4.1]
SALWKB2_1087: Inorganic pyrophosphatase [K01507; EC 3.6.1.1]
SALWKB2_2079: ATP synthase C chain [K02110]
SALWKB2_2076: ATP synthase alpha chain [K02111; EC 7.1.2.2, 7.2.2.1]
SALWKB2_2074: ATP synthase beta chain [K02112; EC 7.1.2.2, 7.2.2.1]
SALWKB2_0803: Heme O synthase, protoheme IX farnesyltransferase COX10-CtaB [K02257; EC 2.5.1.141]
SALWKB2_0807: Cytochrome O ubiquinol oxidase subunit II [K02297; EC 7.1.1.3]
SALWKB2_0806: Cytochrome O ubiquinol oxidase subunit I [K02298; EC 7.1.1.3]
SALWKB2_0159: Protein of unknown function DUF344 [K22468; EC 2.7.4.34]
SALWKB2_1457: Polyphosphate kinase 2 [K22468; EC 2.7.4.34]

Modules complete in this genome:
Cytochrome bd ubiquinol oxidase (M00153)
NADH:quinone oxidoreductase, prokaryotes (M00144)
Succinate dehydrogenase, prokaryotes (M00149)
F-type ATPase, prokaryotes and chloroplasts (M00157)
